Glyoxylate cycle in Vibrio ezurae NBRC 102218

Class: Carbohydrate metabolism. Proteins placed by automatic annotation (unreviewed entries).

Sub-pathway: (S)-malate from isocitrate
Step 2 of 2: malate synthase (EC 2.3.3.9). Genes: glcB (VEZ01S_22_00210, U3CFK9)
  glyoxylate + acetyl-CoA + H2O = (S)-malate + CoA + H(+) [RHEA:18181]
